Organism: Saccharomyces cerevisiae x Saccharomyces kudriavzevii VIN7. Proteins placed by automatic annotation (unreviewed entries).

Sub-pathway: 2-hydroxy-3-oxobutyl phosphate from D-ribulose 5-phosphate
Step 1 of 1: 3,4-dihydroxy-2-butanone-4-phosphate synthase (EC 4.1.99.12). Genes: VIN7_1162 (H0GES1), VIN7_6548 (H0GTG9)
  D-ribulose 5-phosphate = (2S)-2-hydroxy-3-oxobutyl phosphate + formate + H(+) [RHEA:18457]

Sub-pathway: riboflavin from 2-hydroxy-3-oxobutyl phosphate and 5-amino-6-(D-ribitylamino)uracil
Step 1 of 2: 6,7-dimethyl-8-ribityllumazine synthase (EC 2.5.1.78). Genes: VIN7_4314 (H0GMZ5), VIN7_9735 (H0H0N1)
  (2S)-2-hydroxy-3-oxobutyl phosphate + 5-amino-6-(D-ribitylamino)uracil = 6,7-dimethyl-8-(1-D-ribityl)lumazine + phosphate + 2 H2O + H(+) [RHEA:26152]

Not placed at a step:
Member: 2,5-diamino-6-(ribosylamino)-4(3H)-pyrimidinone 5'-phosphate reductase (EC 1.1.1.302). Genes: VIN7_0307 (H0GCL5), VIN7_5661 (H0GRE5)
  2,5-diamino-6-(1-D-ribitylamino)pyrimidin-4(3H)-one 5'-phosphate + NAD(+) = 2,5-diamino-6-(1-D-ribosylamino)pyrimidin-4(3H)-one 5'-phosphate + NADH + H(+) [RHEA:27274]
  2,5-diamino-6-(1-D-ribitylamino)pyrimidin-4(3H)-one 5'-phosphate + NADP(+) = 2,5-diamino-6-(1-D-ribosylamino)pyrimidin-4(3H)-one 5'-phosphate + NADPH + H(+) [RHEA:27278]

Pathway: riboflavin biosynthesis (cofactor biosynthesis) in Saccharomyces cerevisiae x Saccharomyces kudriavzevii VIN7.
